One subsystem of EMBL GEMs cyanobacterium PCC 7702, a genome-scale metabolic model of cyanobacterium PCC 7702: 12 reactions and 15 genes.
The model file names no subsystems; reactions are grouped by the subsystem or pathway that their identifiers have in BiGG, VMH, KEGG or MetaCyc, so a group may be only a fragment of its pathway.

- Allantoin + H2O -> Allantoate + H+ in the cytosol. Allantoinase (EC 3.5.2.5), encoded by WP_017323360.1.
- Cyanate + 3 H+ + Bicarbonate -> 2 CO2 + Ammonium in the cytosol. Cyanate aminohydrolase (EC 4.2.1.104), encoded by WP_017322681.1.
- 2-Oxoglutarate + L-Glutamine + 2 H+ + 2 Reduced ferredoxin -> 2 L-Glutamate + 2 Oxidized ferredoxin in the cytosol. L-glutamate ferredoxin oxidoreductase (EC 1.4.7.1), encoded by WP_017320510.1.
- CO2 + 5,10-Methylenetetrahydrofolate + NADH + Ammonium -> Glycine + NAD+ + 5,6,7,8-Tetrahydrofolate in the cytosol. GLYCL 2 (EC 2.1.2.10), encoded by WP_017320161.1.
- H+ + Nitrous oxide + NADH -> H2O + NAD+ + Nitrogen in the cytosol. Nitrous oxide reductase (nadh) (EC 1.7.99.6), no gene assigned.
- 16 ATP + 16 H2O + 4 Ferredoxin (reduced form 4:2) + Nitrogen -> 16 ADP + 6 H+ + H2 + 2 Ammonium + 16 Phosphate + 4 Ferredoxin (oxidized form 4:2) in the cytosol. Nitrogenase, encoded by WP_017319782.1 and WP_017320746.1 and WP_017320748.1 and WP_017320751.1 and WP_017320752.1 and WP_017320756.1 and WP_026101432.1.
- 2 H+ + Nitrate + 2 Reduced ferredoxin -> H2O + Nitrite + 2 Oxidized ferredoxin in the cytosol. Ferredoxin-nitrate reductase (EC 1.7.7.2), encoded by WP_017321040.1.
- 8 H+ + Nitrite + 6 Reduced ferredoxin -> 2 H2O + Ammonium + 6 Oxidized ferredoxin in the cytosol. Ferredoxin-Nitrite Reductase (EC 1.7.7.1), encoded by WP_017321046.1.
- Menaquinol 8 [cytosol] + 2 Nitric oxide [periplasm] -> Menaquinone 8 [cytosol] + H2O [periplasm] + Nitrous oxide [periplasm]. Nitric Oxide reductase (cytochrome b) periplasmic, encoded by WP_017322004.1.
- 3 Ubiquinol-8 [cytosol] + 2 H+ [periplasm] + Nitrite [periplasm] -> 3 Ubiquinone-8 [cytosol] + 2 H2O [periplasm] + Ammonium [periplasm]. Nitrite Reductase (Ubiquinole-8, periplasm), no gene assigned.
- 3 Menaquinol 8 [cytosol] + 2 H+ [periplasm] + Nitrite [periplasm] -> 3 Menaquinone 8 [cytosol] + 2 H2O [periplasm] + Ammonium [periplasm]. Nitrite Reductase (Menaquinole-8, periplasm), no gene assigned.
- 2 H+ + H2O + (-)-Ureidoglycolate -> CO2 + Glyoxylate + 2 Ammonium in the cytosol. Ureidoglycolate hydrolase (EC 3.5.3.19), encoded by WP_026101345.1.

Subsystem: Nitrogen metabolism